Organism: Secale cereale
Source: MapMan bin assignment (PLAZA 5.0)

Genes assigned to this bin (2):
- GWHGASIY006521
- GWHGASIY006522

MapMan bin: RNA processing > organelle machinery > RNA modification > C-to-U RNA editing > PPR-type RNA editing factor activities > RNA editing factor (PPME)
Identifier: 16.11.3.3.4.58
Parent bin: RNA processing > organelle machinery > RNA modification > C-to-U RNA editing > PPR-type RNA editing factor activities
